Organism: Halanaerobium saccharolyticum subsp. saccharolyticum DSM 6643. Proteins placed by automatic annotation (unreviewed entries).

Sub-pathway: IMP from hypoxanthine
Step 1 of 1: hypoxanthine phosphoribosyltransferase (EC 2.4.2.8). Genes: HSACCH_00044 (M5DXP6), HSACCH_01489 (M5E1B6)
  IMP + diphosphate = hypoxanthine + 5-phospho-alpha-D-ribose 1-diphosphate [RHEA:17973]
  GMP + diphosphate = guanine + 5-phospho-alpha-D-ribose 1-diphosphate [RHEA:25424]

Pathway: IMP biosynthesis via salvage pathway (purine metabolism) in Halanaerobium saccharolyticum subsp. saccharolyticum DSM 6643.
